# Secondary metabolism > terpenoids > terpenoid synthesis > carotenoid metabolism > LCY-e lycopene epsilon cyclase

Organism: Ostreococcus lucimarinus
Source: MapMan bin assignment (Mercator4 X4, Ensembl Plants 39)

Genes assigned to this bin (1):
- OSTLU_43511 (hypothetical protein)

Identifier: 9.1.3.4.5
Parent bin: Secondary metabolism > terpenoids > terpenoid synthesis > carotenoid metabolism
